EMBL GEMs Bacillus oceanisediminis 2691: Nucleotide Salvage Pathway
Organism: Bacillus oceanisediminis 2691
100 reactions and 56 genes.
The model file names no subsystems; reactions are grouped by the subsystem or pathway that their identifiers have in BiGG, VMH, KEGG or MetaCyc, so a group may be only a fragment of its pathway.

reaction | equation | compartment | EC | gene rule | PMID
23PDE2pp: 2',3'-cyclic-nucleotide phosphodiesterase (UMP) (periplasm) | 2',3'-Cyclic UMP + H2O => 3'-UMP + H+ | periplasm | 3.1.4.16 | WP_009334495.1 | -
3NTD2pp: 3'-nucleotidase (UMP) (periplasm) | 3'-UMP + H2O => Phosphate + Uridine | periplasm | 3.1.3.6 | WP_009334495.1 | -
23PDE4pp: 2',3'-cyclic-nucleotide phosphodiesterase (CMP) (periplasm) | 2',3'-Cyclic CMP + H2O => 3'-cmp + H+ | periplasm | 3.1.4.16 | WP_009334495.1 | -
3NTD4pp: 3'-nucleotidase (CMP) (periplasm) | 3'-cmp + H2O => Cytidine + Phosphate | periplasm | 3.1.3.6 | WP_009334495.1 | -
23PDE7pp: 2',3'-cyclic-nucleotide phosphodiesterase (AMP) (periplasm) | 2',3'-Cyclic AMP + H2O => 3'-AMP + H+ | periplasm | 3.1.4.16 | WP_009334495.1 | -
3NTD7pp: 3'-nucleotidase (AMP) (periplasm) | 3'-AMP + H2O => Adenosine + Phosphate | periplasm | 3.1.3.6 | WP_009334495.1 | -
23PDE9pp: 2',3'-cyclic-nucleotide phosphodiesterase (GMP) (periplasm) | 2',3'-Cyclic GMP + H2O => 3'-GMP + H+ | periplasm | 3.1.4.16 | WP_009334495.1 | -
3NTD9pp: 3'-nucleotidase (GMP) (periplasm) | 3'-GMP + H2O => Guanosine + Phosphate | periplasm | 3.1.3.6 | WP_009334495.1 | -
ADK1: Adenylate kinase | AMP + ATP <=> 2 ADP | cytosol | 2.7.4.3 | WP_009336601.1 | -
ATPHs: ATP amine hydrolysis (spontaneous) | ATP + H+ + H2O => ITP + Ammonium | cytosol | 3.5.4.18 | none (spontaneous) | -
NTP10: Nucleoside-triphosphatase (ITP) | H2O + ITP => H+ + IDP + Phosphate | cytosol | 3.6.1.5 | WP_009333345.1 or WP_019381737.1 | -
NTPP9: Nucleoside triphosphate pyrophosphorylase (itp) | H2O + ITP => H+ + IMP + Diphosphate | cytosol | 3.6.1.8 | WP_019382051.1 or WP_019383251.1 | -
CSND: Cytosine deaminase | Cytosine + H+ + H2O => Ammonium + Uracil | cytosol | 3.5.4.1 | WP_019380709.1 or WP_019383470.1 or WP_019383478.1 | -
DURADx: Dihydrouracil dehydrogenase (NAD) | 5,6-dihydrouracil + NAD+ <=> H+ + NADH + Uracil | cytosol | 1.3.1.1 | - | -
DURIPP: Deoxyuridine phosphorylase | Deoxyuridine + Phosphate <=> 2-Deoxy-D-ribose 1-phosphate + Uracil | cytosol | 2.4.2.4 | WP_019380340.1 | -
PUNP2: Purine-nucleoside phosphorylase (Deoxyadenosine) | Deoxyadenosine + Phosphate <=> 2-Deoxy-D-ribose 1-phosphate + Adenine | cytosol | 2.4.2.1 | WP_009332575.1 or WP_019380339.1 | -
PUNP4: Purine-nucleoside phosphorylase (Deoxyguanosine) | Deoxyguanosine + Phosphate <=> 2-Deoxy-D-ribose 1-phosphate + Guanine | cytosol | 2.4.2.4 | WP_009332575.1 or WP_019380339.1 | -
PUNP6: Purine-nucleoside phosphorylase (Deoxyinosine) | Deoxyinosine + Phosphate <=> 2-Deoxy-D-ribose 1-phosphate + Hypoxanthine | cytosol | 2.4.2.4 | WP_009332575.1 or WP_019380339.1 | -
TMDPP: Thymidine phosphorylase | Phosphate + Thymidine <=> 2-Deoxy-D-ribose 1-phosphate + Thymine | cytosol | 2.4.2.4 | WP_019380340.1 | -
HXAND: Hypoxanthine dehydrogenase | H2O + Hypoxanthine + NAD+ => H+ + NADH + Xanthine | cytosol | 1.17.1.4 | WP_019379986.1 or WP_019379987.1 | -
PUNP7: Purine-nucleoside phosphorylase (Xanthosine) | Phosphate + Xanthosine <=> Alpha-D-Ribose 1-phosphate + Xanthine | cytosol | 2.4.2.1 | WP_009332575.1 or WP_019380339.1 | -
PUNP1: Purine-nucleoside phosphorylase (Adenosine) | Adenosine + Phosphate <=> Adenine + Alpha-D-Ribose 1-phosphate | cytosol | 2.4.2.1 | WP_009332575.1 or WP_019380339.1 | -
ADD: Adenine deaminase | Adenine + H+ + H2O => Hypoxanthine + Ammonium | cytosol | 3.5.4.2 | WP_009336750.1 or WP_019379975.1 or WP_019379990.1 | -
HXPRT: Hypoxanthine phosphoribosyltransferase (Hypoxanthine) | Hypoxanthine + 5-Phospho-alpha-D-ribose 1-diphosphate => IMP + Diphosphate | cytosol | 2.4.2.8 | WP_009336639.1 | -
PUNP5: Purine-nucleoside phosphorylase (Inosine) | Inosine + Phosphate <=> Hypoxanthine + Alpha-D-Ribose 1-phosphate | cytosol | 2.4.2.15 | WP_009332575.1 or WP_019380339.1 | -
PUNP3: Purine-nucleoside phosphorylase (Guanosine) | Guanosine + Phosphate <=> Guanine + Alpha-D-Ribose 1-phosphate | cytosol | 2.4.2.15 | WP_009332575.1 or WP_019380339.1 | -
GUAD: Guanine deaminase | Guanine + H+ + H2O => Ammonium + Xanthine | cytosol | 3.5.4.3 | WP_019382712.1 | -
XAND: Xanthine dehydrogenase | H2O + NAD+ + Xanthine => H+ + NADH + Urate | cytosol | 1.17.1.4 | WP_019379986.1 or WP_019379987.1 | -
XPPT: Xanthine phosphoribosyltransferase | 5-Phospho-alpha-D-ribose 1-diphosphate + Xanthine => Diphosphate + Xanthosine 5'-phosphate | cytosol | 2.4.2.8 | WP_019379751.1 | -
NTD10: 5'-nucleotidase (XMP) | H2O + Xanthosine 5'-phosphate => Phosphate + Xanthosine | cytosol | 3.1.3.5 | WP_051005568.1 | -
XTSNH: Xanthosine hydrolase | H2O + Xanthosine => D-Ribose + Xanthine | cytosol | 3.2.2.1 | WP_019379655.1 | -
GUAPRT: Guanine phosphoribosyltransferase | Guanine + 5-Phospho-alpha-D-ribose 1-diphosphate => GMP + Diphosphate | cytosol | 2.4.2.8 | WP_009333085.1 or WP_009336639.1 | -
GK1: Guanylate kinase (GMP:ATP) | ATP + GMP <=> ADP + GDP | cytosol | 2.7.4.8 | WP_009330820.1 | -
NTD9: 5'-nucleotidase (GMP) | GMP + H2O => Guanosine + Phosphate | cytosol | 3.1.3.5 | WP_051005568.1 | -
PYNP2r: Pyrimidine-nucleoside phosphorylase (uracil) | Phosphate + Uridine <=> Alpha-D-Ribose 1-phosphate + Uracil | cytosol | 2.4.2.3 | WP_019380340.1 | -
UPPRT: Uracil phosphoribosyltransferase | 5-Phospho-alpha-D-ribose 1-diphosphate + Uracil => Diphosphate + UMP | cytosol | 2.4.2.9 | WP_009330834.1 or WP_009332241.1 | -
NTD2: 5'-nucleotidase (UMP) | H2O + UMP => Phosphate + Uridine | cytosol | 3.1.3.5 | WP_051005568.1 | -
URIK1: Uridine kinase  ATPUridine | ATP + Uridine => ADP + H+ + UMP | cytosol | 2.7.1.48 | WP_009333054.1 | -
UMPK: UMP kinase | ATP + UMP <=> ADP + UDP | cytosol | 2.7.4.4 | WP_009330717.1 or WP_026041598.1 | -
URIK2: Uridine kinase (GTP:Uridine) | GTP + Uridine => GDP + H+ + UMP | cytosol | 2.7.1.48 | WP_009333054.1 | -
ADPT: Adenine phosphoribosyltransferase | Adenine + 5-Phospho-alpha-D-ribose 1-diphosphate => AMP + Diphosphate | cytosol | 2.4.2.8 | WP_009333085.1 | -
CYTK1: Cytidylate kinase (CMP) | ATP + CMP <=> ADP + CDP | cytosol | 2.7.4.25 | WP_026041598.1 | -
NDPK3: Nucleoside-diphosphate kinase (ATP:CDP) | ATP + CDP <=> ADP + CTP | cytosol | 2.7.4.6 | WP_019380387.1 | -
NTP5: Nucleoside-triphosphatase (CTP) | CTP + H2O => CDP + H+ + Phosphate | cytosol | 3.6.1.5 | WP_019381737.1 | -
RNDR3: Ribonucleoside-diphosphate reductase (CDP) | CDP + Reduced thioredoxin => DCDP + H2O + Oxidized thioredoxin | cytosol | 1.17.4.1 | WP_009332918.1 or (WP_009336780.1 and WP_019380470.1) | -
CYTK2: Cytidylate kinase (dCMP) | ATP + DCMP <=> ADP + DCDP | cytosol | 2.7.4.25 | WP_026041598.1 | -
NDPK7: Nucleoside-diphosphate kinase (ATP:dCDP) | ATP + DCDP <=> ADP + DCTP | cytosol | 2.7.4.6 | WP_019380387.1 | -
NTPP3: Nucleoside triphosphate pyrophosphorylase (dctp) | DCTP + H2O => DCMP + H+ + Diphosphate | cytosol | 3.6.1.65 | WP_019382051.1 or WP_019382832.1 or WP_019383301.1 | -
NTD3: 5'-nucleotidase (dCMP) | DCMP + H2O => Deoxycytidine + Phosphate | cytosol | 3.1.3.89 | WP_051005568.1 | -
DCYTD: Deoxycytidine deaminase | Deoxycytidine + H+ + H2O => Deoxyuridine + Ammonium | cytosol | 3.5.4.5 | WP_009332998.1 or WP_019379579.1 | -
DURIK1: Deoxyuridine kinase (ATP:Deoxyuridine) | ATP + Deoxyuridine => ADP + DUMP + H+ | cytosol | 2.7.1.21 | WP_009332277.1 | -
NTD1: 5'-nucleotidase (dUMP) | DUMP + H2O => Deoxyuridine + Phosphate | cytosol | 3.1.3.89 | WP_051005568.1 | -
TMDS: Thymidylate synthase | DUMP + 5,10-Methylenetetrahydrofolate => 7,8-Dihydrofolate + DTMP | cytosol | 2.1.1.45 | WP_009332622.1 | -
DTMPK: DTMP kinase | ATP + DTMP <=> ADP + DTDP | cytosol | 2.7.4.9 | WP_019382035.1 | -
NDPK4: Nucleoside-diphosphate kinase (ATP:dTDP) | ATP + DTDP <=> ADP + DTTP | cytosol | 2.7.4.6 | WP_019380387.1 | -
NTPP7: Nucleoside triphosphate pyrophosphorylase (dttp) | DTTP + H2O => DTMP + H+ + Diphosphate | cytosol | 3.6.1.19 | WP_019382051.1 | -
NTD5: 5'-nucleotidase (dTMP) | DTMP + H2O => Phosphate + Thymidine | cytosol | 3.1.3.89 | WP_051005568.1 | -
TMDK1: Thymidine kinase (ATP:thymidine) | ATP + Thymidine => ADP + DTMP + H+ | cytosol | 2.7.1.21 | WP_009332277.1 | -
URIDK2r: Uridylate kinase (dUMP) | ATP + DUMP <=> ADP + DUDP | cytosol | 2.7.4.9 | WP_009330717.1 or WP_019382035.1 or WP_026041598.1 | -
NDPK6: Nucleoside-diphosphate kinase (ATP:dUDP) | ATP + DUDP <=> ADP + DUTP | cytosol | 2.7.4.6 | WP_019380387.1 | -
NTPP4: Nucleoside triphosphate pyrophosphorylase (ctp) | CTP + H2O => CMP + H+ + Diphosphate | cytosol | 3.6.1.8 | WP_019382051.1 or WP_019382832.1 or WP_019383301.1 | -
RNTR3: Ribonucleoside triphosphate reductase  CTP | CTP + Reduced thioredoxin => DCTP + H2O + Oxidized thioredoxin | cytosol | 1.17.4.2 | WP_009334720.1 | -
DGUNC: Diguanylate cyclase | 2 GTP => 2 Diphosphate + Cyclic diguanosine monophosphate | cytosol | - | WP_009331505.1 or WP_019379437.1 or WP_019380021.1 or WP_019380128.1 or WP_019380298.1 or WP_019381123.1 or WP_019381456.1 or WP_019383054.1 or WP_019383179.1 | -
GTPHs: GTP amine hydrolysis (spontaneous) | GTP + H+ + H2O => Ammonium + XTP | cytosol | - | none (spontaneous) | -
NTPP11: Nucleoside triphosphate pyrophosphorylase (xtp) | H2O + XTP => H+ + Diphosphate + Xanthosine 5'-phosphate | cytosol | 3.6.1.66 | WP_019383251.1 | -
LDGUNPD: Linear diguanylate phosphodiesterase | H2O + 5-Phosphoguanylyl(3->5)guanosine => 2 GMP + H+ | cytosol | - | - | -
NDPK1: Nucleoside-diphosphate kinase (ATP:GDP) | ATP + GDP <=> ADP + GTP | cytosol | 2.7.4.6 | WP_019380387.1 | -
NDPK2: Nucleoside-diphosphate kinase (ATP:UDP) | ATP + UDP <=> ADP + UTP | cytosol | 2.7.4.6 | WP_019380387.1 | -
NTPP8: Nucleoside triphosphate pyrophosphorylase (utp) | H2O + UTP => H+ + Diphosphate + UMP | cytosol | 3.6.1.8 | WP_019382051.1 | -
RNTR4: Ribonucleoside triphosphate reductase  UTP | Reduced thioredoxin + UTP => DUTP + H2O + Oxidized thioredoxin | cytosol | 1.17.4.2 | WP_009334720.1 | -
NNATr: Nicotinate-nucleotide adenylyltransferase | ATP + H+ + Nicotinate D-ribonucleotide <=> Deamino-NAD+ + Diphosphate | cytosol | 2.7.7.18 | WP_019382876.1 | -
NTD2pp: 5'-nucleotidase (UMP) | H2O + UMP => Phosphate + Uridine | periplasm | 3.1.3.5 | WP_019381132.1 | -
NTD4: 5'-nucleotidase (CMP) | CMP + H2O => Cytidine + Phosphate | cytosol | 3.1.3.91 | WP_051005568.1 | -
CYTD: Cytidine deaminase | Cytidine + H+ + H2O => Ammonium + Uridine | cytosol | 3.5.4.5 | WP_009332998.1 or WP_019379579.1 | -
CYTDK1: ATP:cytidine 5'-phosphotransferase | ATP + Cytidine => ADP + CMP + H+ | cytosol | 2.7.1.48 | WP_009333054.1 | -
CYTDK2: Cytidine kinase (GTP) | Cytidine + GTP => CMP + GDP + H+ | cytosol | 2.7.1.48 | WP_009333054.1 | -
NTD7: 5'-nucleotidase (AMP) | AMP + H2O => Adenosine + Phosphate | cytosol | 3.1.3.5 | WP_051005568.1 | -
ADA: Adenosine deaminase | Adenosine + H+ + H2O => Inosine + Ammonium | cytosol | 3.5.4.4 | WP_009330532.1 | -
INSH: Inosine hydrolase | H2O + Inosine => Hypoxanthine + D-Ribose | cytosol | 3.2.2.8 | WP_019379655.1 | -
ADNK1: Adenosine kinase | Adenosine + ATP => ADP + AMP + H+ | cytosol | 2.7.1.74 | WP_009336768.1 | -
NTP3: Nucleoside-triphosphatase (GTP) | GTP + H2O => GDP + H+ + Phosphate | cytosol | 3.6.5.6 | WP_019381737.1 | -
NTPP2: Nucleoside triphosphate pyrophosphorylase (gtp) | GTP + H2O => GMP + H+ + Diphosphate | cytosol | 3.6.1.8 | WP_019379495.1 or WP_019382051.1 | -
NTPP6: Nucleoside triphosphate pyrophosphorylase (atp) | ATP + H2O => AMP + H+ + Diphosphate | cytosol | 3.6.1.8 | WP_019382051.1 | -
RNDR1: Ribonucleoside-diphosphate reductase (ADP) | ADP + Reduced thioredoxin => DADP + H2O + Oxidized thioredoxin | cytosol | 1.17.4.1 | WP_009332918.1 or (WP_009336780.1 and WP_019380470.1) | -
DADK: Deoxyadenylate kinase | ATP + DAMP <=> ADP + DADP | cytosol | 2.7.4.3 | WP_009336601.1 or WP_019380448.1 | -
NDPK8: Nucleoside-diphosphate kinase (ATP:dADP) | ATP + DADP <=> ADP + DATP | cytosol | 2.7.4.6 | WP_019380387.1 | -
DATPHs: DATP amine hydrolysis (spontaneous) | DATP + H+ + H2O => DITP + Ammonium | cytosol | - | none (spontaneous) | -
NTPP10: Nucleoside triphosphate pyrophosphorylase (ditp) | DITP + H2O => DIMP + H+ + Diphosphate | cytosol | 3.6.1.66 | WP_019382051.1 or WP_019383251.1 | -
NTD12: 5'-nucleotidase (dIMP) | DIMP + H2O => Deoxyinosine + Phosphate | cytosol | - | - | -
NTPP5: Nucleoside triphosphate pyrophosphorylase (datp) | DATP + H2O => DAMP + H+ + Diphosphate | cytosol | 3.6.1.19 | WP_019382051.1 | -
NTD6: 5'-nucleotidase (dAMP) | DAMP + H2O => Deoxyadenosine + Phosphate | cytosol | 3.1.3.89 | WP_051005568.1 | -
DADA: Deoxyadenosine deaminase | Deoxyadenosine + H+ + H2O => Deoxyinosine + Ammonium | cytosol | 3.5.4.4 | WP_009330532.1 | -
RNDR2: Ribonucleoside-diphosphate reductase (GDP) | GDP + Reduced thioredoxin => DGDP + H2O + Oxidized thioredoxin | cytosol | 1.17.4.1 | WP_009332918.1 or (WP_009336780.1 and WP_019380470.1) | -
DGK1: Deoxyguanylate kinase (dGMP:ATP) | ATP + DGMP <=> ADP + DGDP | cytosol | 2.7.4.8 | WP_009330820.1 | -
NDPK5: Nucleoside-diphosphate kinase (ATP:dGDP) | ATP + DGDP <=> ADP + DGTP | cytosol | 2.7.4.6 | WP_019380387.1 | -
NTPP1: Nucleoside triphosphate pyrophosphorylase (dgtp) | DGTP + H2O => DGMP + H+ + Diphosphate | cytosol | 3.6.1.19 | WP_019379495.1 or WP_019382051.1 | -
NTD8: 5'-nucleotidase (dGMP) | DGMP + H2O => Deoxyguanosine + Phosphate | cytosol | 3.1.3.89 | WP_051005568.1 | -
RNDR4: Ribonucleoside-diphosphate reductase (UDP) | Reduced thioredoxin + UDP => DUDP + H2O + Oxidized thioredoxin | cytosol | 1.17.4.1 | WP_009332918.1 or (WP_009336780.1 and WP_019380470.1) | -
RNTR1: Ribonucleoside triphosphate reductase  ATP | ATP + Reduced thioredoxin => DATP + H2O + Oxidized thioredoxin | cytosol | 1.17.4.2 | WP_009334720.1 | -
RNTR2: Ribonucleoside triphosphate reductase  GTP | GTP + Reduced thioredoxin => DGTP + H2O + Oxidized thioredoxin | cytosol | 1.17.4.2 | WP_009334720.1 | -